Organism: Cucumis sativus
Source: MapMan bin assignment (MapMan store resource 536)

Export protein (3):
csav3_4g027190, csav3_3g023050, csav3_4g027790

Peroxisomal transporter (1):
csav3_4g008940

Transporter (1):
csav3_1g002200

MapMan bin: Lipid metabolism > fatty acid metabolism > fatty acid transport
Identifier: 5.1.8
Parent bin: Lipid metabolism > fatty acid metabolism
Child terms with annotated genes: Lipid metabolism > fatty acid metabolism > fatty acid transport > fatty acid export protein (FAX) (3); Lipid metabolism > fatty acid metabolism > fatty acid transport > peroxisomal fatty acid transporter (PXA1) (1); Lipid metabolism > fatty acid metabolism > fatty acid transport > fatty acid transporter (ABCA) (1)
